Organism: Helianthus annuus
Source: MapMan bin assignment (PLAZA 5.0)

Genes assigned to this bin (7):
HanXRQChr01g0022681, HanXRQChr05g0160301, HanXRQChr05g0162501, HanXRQChr08g0232771, HanXRQChr11g0348331, HanXRQChr15g0468391, HanXRQChr16g0504601

MapMan bin: Phytohormone action > signalling peptides > NCRP (non-cysteine-rich-peptide) category > GLV/RGF/CLEL-peptide activity > RGF-peptide receptor (RGFR)
Identifier: 11.10.1.8.2
Parent bin: Phytohormone action > signalling peptides > NCRP (non-cysteine-rich-peptide) category > GLV/RGF/CLEL-peptide activity
